Exchange and demand reactions in Piscibacillus halophilus DSM 21633
Subsystem of EMBL GEMs Piscibacillus halophilus DSM 21633, a genome-scale metabolic model of Piscibacillus halophilus DSM 21633. It holds 139 reactions.

Boundary reactions, extracellular space, both ways: (S)-Propane-1,2-diol; D-Glucose; H2O; 2-Dehydro-D-gluconate; H+; 2-Phosphoglycolate; L-Leucine; L-alanine-D-glutamate-meso-2,6-diaminoheptanedioate; L-Alanine; Chloride; L-alanine-D-glutamate-meso-2,6-diaminoheptanedioate-D-alanine; Dextrin; L Arabinitol; Acetoacetate; Acetaldehyde; Choline; N-Acetyl-D-mannosamine; Phosphate; Adenosine; Ammonium; 2-Oxoglutarate; L-Malate; D-Alanyl-D-alanine; D-Alanine; L-Glutamine; L-Threonine; L-Arginine; Cys-Gly; Maltose; Amylose (n=300 repeat units, alpha-1,4-glc); N-Acetyl-D-glucosamine(anhydrous)N-Acetylmuramic acid; Fe3+; L-Lysine; Ornithine; L-Phenylalanine; Potassium; L-Proline; R R 2 3 Butanediol; Butanesulfonate; Butyrate (n-C4:0); Benzaldehyde; Benzoate; Calcium; 1,5-Diaminopentane; Citrate; Magnesium; Mn2+; Co2+; Zinc; Succinate; CO2; Cytosine; Cu2+; O2; L-Glutamate; Cytidine; Deoxyadenosine; DAMP; Decanoate (n-C10:0); DCMP; Deoxycytidine; Dodecanoate (n-C12:0); 2-Dehydro-3-deoxy-D-gluconate; D-Lactate; Deoxyribose; Deoxyuridine; Hexadecenoate (n-C16:1); Octadecanoate (n-C18:0); Tetradecanoate (n-C14:0); Ethanolamine; Fe2+; Enterochelin; Fe-enterobactin; Fumarate; Galactitol; Reduced glutathione; D Gluconate; D-Glucuronate; Glycerol 3-phosphate; Glycine betaine; Glycogen (n=1500 repeat units) (glc alpha 1,4/6 glc); Oxidized glutathione; Hydrogen peroxide; Guanine; Hydrogen sulfide; 3-hydroxycinnamic acid; Protoheme; Hexanesulfonate; 4-Hydroxyphenylacetate; Hypoxanthine; Hexanoate (n-C6:0); Taurine; L-Isoleucine; Lactose; L-alanine-L-glutamate; L-Lactate; D-Malate; Maltoheptaose; Two linked disacharide pentapeptide murein units (uncrosslinked, middle of chain); Two disacharide linked murein units, pentapeptide crosslinked tetrapeptide (A2pm->D-ala) (middle of chain); Two disacharide linked murein units, pentapeptide corsslinked tripeptide (A2pm->A2pm) (middle of chain); Three linked disacharide pentapeptide murein units (uncrosslinked, middle of chain); Three disacharide linked murein units (pentapeptide crosslinked tetrapeptide (A2pm->D-ala) tetrapeptide corsslinked tetrapeptide (A2pm->D-ala)) (middle of chain); Two disacharide linked murein units, tetrapeptide corsslinked tetrapeptide (A2pm->D-ala) (middle of chain); Three disacharide linked murein units (tetrapeptide crosslinked tetrapeptide (A2pm->D-ala) & tetrapeptide corsslinked tetrapeptide (A2pm->D-ala)) (middle of chain); Two linked disacharide pentapeptide and tetrapeptide murein units (uncrosslinked, middle of chain); Two linked disacharide tetrapeptide murein units (uncrosslinked, middle of chain); Two linked disacharide tetrapeptide and tripeptide murein units (uncrosslinked, middle of chain); Two linked disacharide pentapeptide and tripeptide murein units (uncrosslinked, middle of chain); L-Methionine; L Methionine S oxide; Undecaprenyl-diphospho-N-acetylmuramoyl-(N-acetylglucosamine)-L-ala-D-glu-meso-2,6-diaminopimeloyl-D-ala-D-ala; Undecaprenyl diphosphate; Methanesulfonate; Nitrite; Nitrate; Nitric oxide; Uridine; Octanoate (n-C8:0); (R)-Pantothenate; Propionate (n-C3:0); L-Prolinylglycine; Putrescine; L-Valine; Spermidine; D-Ribose; Sulfur; Sucrose; L-tartrate; Thiamin; Thymidine; Trehalose; Tetradecenoate (n-C14:1); Uracil; Xanthine; D-Xylose.

Boundary reactions, cytosol, leaves the system: 5'-deoxyribose; Lipoate (protein bound); (2R,4S)-2-methyl-2,3,3,4-tetrahydroxytetrahydrofuran.